# LOC104094465 targets (part 2 of 2)

Organism: Nicotiana tomentosiformis
Source: PlantRegMap

Genes with the motif in their promoter, continued:
LOC104103136, LOC104103140, LOC104103153, LOC104103176, LOC104103189, LOC104103212, LOC104103215, LOC104103232, LOC104103233, LOC104103251, LOC104103273, LOC104103281, LOC104103296, LOC104103322, LOC104103335, LOC104103352, LOC104103409, LOC104103426, LOC104103430, LOC104103440, LOC104103445, LOC104103456, LOC104103483, LOC104103499, LOC104103505,
LOC104103581, LOC104103604, LOC104103617, LOC104103659, LOC104103662, LOC104103668, LOC104103671, LOC104103687, LOC104103690, LOC104103694, LOC104103697, LOC104103701, LOC104103712, LOC104103720, LOC104103750, LOC104103776, LOC104103785, LOC104103794, LOC104103811, LOC104103815, LOC104103826, LOC104103845, LOC104103846, LOC104103858, LOC104103945,
LOC104104014, LOC104104017, LOC104104018, LOC104104028, LOC104104077, LOC104104090, LOC104104134, LOC104104147, LOC104104153, LOC104104158, LOC104104159, LOC104104162, LOC104104169, LOC104104202, LOC104104203, LOC104104210, LOC104104213, LOC104104249, LOC104104290, LOC104104306, LOC104104309, LOC104104320, LOC104104329, LOC104104330, LOC104104333,
LOC104104362, LOC104104443, LOC104104445, LOC104104469, LOC104104494, LOC104104546, LOC104104551, LOC104104556, LOC104104563, LOC104104593, LOC104104598, LOC104104618, LOC104104621, LOC104104651, LOC104104652, LOC104104681, LOC104104687, LOC104104722, LOC104104731, LOC104104740, LOC104104781, LOC104104802, LOC104104819, LOC104104821, LOC104104830,
LOC104104888, LOC104104902, LOC104104907, LOC104104912, LOC104104944, LOC104104961, LOC104104969, LOC104104976, LOC104105046, LOC104105048, LOC104105054, LOC104105060, LOC104105090, LOC104105111, LOC104105132, LOC104105182, LOC104105215, LOC104105263, LOC104105281, LOC104105309, LOC104105344, LOC104105362, LOC104105375, LOC104105408, LOC104105444,
LOC104105471, LOC104105476, LOC104105484, LOC104105489, LOC104105490, LOC104105505, LOC104105515, LOC104105527, LOC104105537, LOC104105585, LOC104105593, LOC104105622, LOC104105623, LOC104105626, LOC104105700, LOC104105748, LOC104105767, LOC104105816, LOC104105820, LOC104105829, LOC104105838, LOC104105840, LOC104105859, LOC104105873, LOC104105875,
LOC104105946, LOC104105958, LOC104105989, LOC104106026, LOC104106033, LOC104106056, LOC104106059, LOC104106092, LOC104106094, LOC104106100, LOC104106121, LOC104106137, LOC104106151, LOC104106166, LOC104106196, LOC104106247, LOC104106266, LOC104106288, LOC104106314, LOC104106320, LOC104106325, LOC104106329, LOC104106334, LOC104106379, LOC104106392,
LOC104106418, LOC104106422, LOC104106427, LOC104106466, LOC104106489, LOC104106492, LOC104106494, LOC104106498, LOC104106510, LOC104106518, LOC104106543, LOC104106560, LOC104106571, LOC104106574, LOC104106592, LOC104106644, LOC104106647, LOC104106653, LOC104106667, LOC104106669, LOC104106723, LOC104106724, LOC104106786, LOC104106787, LOC104106811,
LOC104106821, LOC104106822, LOC104106866, LOC104106888, LOC104106900, LOC104106964, LOC104106973, LOC104106993, LOC104106997, LOC104107028, LOC104107055, LOC104107081, LOC104107095, LOC104107104, LOC104107117, LOC104107137, LOC104107153, LOC104107173, LOC104107192, LOC104107197, LOC104107240, LOC104107245, LOC104107261, LOC104107266, LOC104107306,
LOC104107309, LOC104107316, LOC104107317, LOC104107323, LOC104107329, LOC104107356, LOC104107381, LOC104107407, LOC104107449, LOC104107457, LOC104107458, LOC104107469, LOC104107471, LOC104107497, LOC104107522, LOC104107548, LOC104107557, LOC104107561, LOC104107593, LOC104107602, LOC104107609, LOC104107625, LOC104107644, LOC104107672, LOC104107678,
LOC104107679, LOC104107681, LOC104107684, LOC104107686, LOC104107701, LOC104107704, LOC104107710, LOC104107725, LOC104107726, LOC104107729, LOC104107756, LOC104107758, LOC104107770, LOC104107772, LOC104107778, LOC104107785, LOC104107861, LOC104107873, LOC104107875, LOC104107877, LOC104107884, LOC104107887, LOC104107921, LOC104107928, LOC104107932,
LOC104107940, LOC104107982, LOC104107984, LOC104107990, LOC104108003, LOC104108024, LOC104108033, LOC104108058, LOC104108066, LOC104108087, LOC104108106, LOC104108124, LOC104108143, LOC104108145, LOC104108185, LOC104108209, LOC104108212, LOC104108217, LOC104108218, LOC104108223, LOC104108243, LOC104108254, LOC104108351, LOC104108382, LOC104108429,
LOC104108452, LOC104108464, LOC104108487, LOC104108531, LOC104108536, LOC104108550, LOC104108556, LOC104108575, LOC104108617, LOC104108618, LOC104108636, LOC104108668, LOC104108688, LOC104108692, LOC104108705, LOC104108709, LOC104108711, LOC104108719, LOC104108720, LOC104108733, LOC104108770, LOC104108815, LOC104108827, LOC104108843, LOC104108868,
LOC104108877, LOC104108891, LOC104108892, LOC104108899, LOC104108912, LOC104108951, LOC104108958, LOC104108965, LOC104109030, LOC104109037, LOC104109058, LOC104109082, LOC104109102, LOC104109122, LOC104109123, LOC104109128, LOC104109141, LOC104109162, LOC104109169, LOC104109179, LOC104109185, LOC104109220, LOC104109237, LOC104109265, LOC104109275,
LOC104109290, LOC104109313, LOC104109316, LOC104109318, LOC104109364, LOC104109411, LOC104109427, LOC104109435, LOC104109442, LOC104109455, LOC104109475, LOC104109515, LOC104109519, LOC104109532, LOC104109561, LOC104109565, LOC104109618, LOC104109624, LOC104109650, LOC104109669, LOC104109674, LOC104109701, LOC104109711, LOC104109722, LOC104109737,
LOC104109772, LOC104109775, LOC104109777, LOC104109802, LOC104109823, LOC104109858, LOC104109863, LOC104109882, LOC104109922, LOC104109928, LOC104109952, LOC104109960, LOC104109984, LOC104110008, LOC104110034, LOC104110060, LOC104110078, LOC104110082, LOC104110091, LOC104110097, LOC104110148, LOC104110176, LOC104110199, LOC104110202, LOC104110206,
LOC104110273, LOC104110282, LOC104110294, LOC104110303, LOC104110304, LOC104110308, LOC104110310, LOC104110316, LOC104110364, LOC104110379, LOC104110399, LOC104110411, LOC104110448, LOC104110455, LOC104110460, LOC104110464, LOC104110467, LOC104110468, LOC104110477, LOC104110510, LOC104110526, LOC104110543, LOC104110556, LOC104110585, LOC104110601,
LOC104110606, LOC104110610, LOC104110624, LOC104110647, LOC104110658, LOC104110667, LOC104110690, LOC104110735, LOC104110781, LOC104110790, LOC104110841, LOC104110857, LOC104110868, LOC104110917, LOC104110919, LOC104110940, LOC104110945, LOC104110980, LOC104110992, LOC104111009, LOC104111031, LOC104111035, LOC104111059, LOC104111065, LOC104111078,
LOC104111093, LOC104111094, LOC104111100, LOC104111105, LOC104111119, LOC104111132, LOC104111144, LOC104111149, LOC104111168, LOC104111174, LOC104111198, LOC104111200, LOC104111207, LOC104111216, LOC104111231, LOC104111250, LOC104111253, LOC104111254, LOC104111278, LOC104111279, LOC104111281, LOC104111299, LOC104111303, LOC104111311, LOC104111327,
LOC104111372, LOC104111418, LOC104111455, LOC104111481, LOC104111512, LOC104111565, LOC104111587, LOC104111594, LOC104111595, LOC104111599, LOC104111607, LOC104111624, LOC104111646, LOC104111650, LOC104111658, LOC104111670, LOC104111685, LOC104111693, LOC104111699, LOC104111704, LOC104111741, LOC104111773, LOC104111784, LOC104111798, LOC104111801,
LOC104111813, LOC104111823, LOC104111848, LOC104111856, LOC104111863, LOC104111887, LOC104111890, LOC104111925, LOC104111962, LOC104112017, LOC104112019, LOC104112026, LOC104112038, LOC104112079, LOC104112137, LOC104112170, LOC104112176, LOC104112194, LOC104112196, LOC104112211, LOC104112215, LOC104112233, LOC104112247, LOC104112259, LOC104112314,
LOC104112321, LOC104112370, LOC104112374, LOC104112413, LOC104112444, LOC104112447, LOC104112454, LOC104112499, LOC104112500, LOC104112539, LOC104112549, LOC104112556, LOC104112573, LOC104112579, LOC104112593, LOC104112599, LOC104112609, LOC104112613, LOC104112691, LOC104112717, LOC104112773, LOC104112781, LOC104112792, LOC104112801, LOC104112827,
LOC104112832, LOC104112856, LOC104112857, LOC104112912, LOC104112930, LOC104112948, LOC104112970, LOC104113007, LOC104113011, LOC104113073, LOC104113094, LOC104113153, LOC104113154, LOC104113156, LOC104113172, LOC104113186, LOC104113203, LOC104113207, LOC104113278, LOC104113295, LOC104113297, LOC104113353, LOC104113373, LOC104113402, LOC104113468,
LOC104113476, LOC104113511, LOC104113538, LOC104113543, LOC104113552, LOC104113572, LOC104113580, LOC104113594, LOC104113595, LOC104113641, LOC104113666, LOC104113695, LOC104113712, LOC104113723, LOC104113738, LOC104113743, LOC104113765, LOC104113790, LOC104113834, LOC104113837, LOC104113838, LOC104113839, LOC104113842, LOC104113851, LOC104113916,
LOC104113921, LOC104113925, LOC104114018, LOC104114058, LOC104114062, LOC104114085, LOC104114090, LOC104114092, LOC104114097, LOC104114145, LOC104114151, LOC104114157, LOC104114194, LOC104114199, LOC104114215, LOC104114236, LOC104114251, LOC104114288, LOC104114293, LOC104114312, LOC104114338, LOC104114357, LOC104114362, LOC104114415, LOC104114432,
LOC104114468, LOC104114489, LOC104114499, LOC104114513, LOC104114524, LOC104114549, LOC104114552, LOC104114562, LOC104114572, LOC104114602, LOC104114608, LOC104114620, LOC104114623, LOC104114659, LOC104114674, LOC104114685, LOC104114724, LOC104114740, LOC104114747, LOC104114750, LOC104114755, LOC104114760, LOC104114804, LOC104114814, LOC104114816,
LOC104114817, LOC104114821, LOC104114843, LOC104114863, LOC104114961, LOC104115019, LOC104115031, LOC104115041, LOC104115068, LOC104115073, LOC104115082, LOC104115090, LOC104115107, LOC104115114, LOC104115143, LOC104115144, LOC104115170, LOC104115177, LOC104115179, LOC104115194, LOC104115197, LOC104115198, LOC104115211, LOC104115219, LOC104115223,
LOC104115225, LOC104115230, LOC104115249, LOC104115254, LOC104115255, LOC104115408, LOC104115434, LOC104115471, LOC104115511, LOC104115514, LOC104115521, LOC104115542, LOC104115546, LOC104115549, LOC104115603, LOC104115626, LOC104115630, LOC104115678, LOC104115683, LOC104115686, LOC104115732, LOC104115734, LOC104115745, LOC104115763, LOC104115766,
LOC104115788, LOC104115790, LOC104115796, LOC104115835, LOC104115842, LOC104115876, LOC104115911, LOC104115914, LOC104115958, LOC104115983, LOC104115988, LOC104116042, LOC104116086, LOC104116103, LOC104116130, LOC104116134, LOC104116201, LOC104116213, LOC104116214, LOC104116225, LOC104116233, LOC104116267, LOC104116271, LOC104116315, LOC104116316,
LOC104116331, LOC104116332, LOC104116334, LOC104116408, LOC104116450, LOC104116456, LOC104116468, LOC104116472, LOC104116496, LOC104116505, LOC104116512, LOC104116527, LOC104116536, LOC104116579, LOC104116580, LOC104116594, LOC104116636, LOC104116648, LOC104116660, LOC104116671, LOC104116676, LOC104116718, LOC104116726, LOC104116744, LOC104116749,
LOC104116762, LOC104116772, LOC104116810, LOC104116820, LOC104116877, LOC104116880, LOC104116911, LOC104116919, LOC104116927, LOC104116938, LOC104116953, LOC104116971, LOC104116993, LOC104116994, LOC104116997, LOC104117000, LOC104117016, LOC104117022, LOC104117028, LOC104117078, LOC104117079, LOC104117093, LOC104117119, LOC104117140, LOC104117148,
LOC104117160, LOC104117188, LOC104117232, LOC104117253, LOC104117276, LOC104117279, LOC104117290, LOC104117296, LOC104117301, LOC104117377, LOC104117378, LOC104117394, LOC104117399, LOC104117420, LOC104117428, LOC104117432, LOC104117439, LOC104117444, LOC104117464, LOC104117467, LOC104117553, LOC104117556, LOC104117578, LOC104117583, LOC104117586,
LOC104117617, LOC104117620, LOC104117627, LOC104117641, LOC104117659, LOC104117664, LOC104117665, LOC104117691, LOC104117726, LOC104117737, LOC104117748, LOC104117749, LOC104117761, LOC104117768, LOC104117775, LOC104117804, LOC104117820, LOC104117825, LOC104117868, LOC104117877, LOC104117881, LOC104117897, LOC104117900, LOC104117908, LOC104117913,
LOC104117925, LOC104117950, LOC104117966, LOC104117993, LOC104118008, LOC104118027, LOC104118030, LOC104118065, LOC104118082, LOC104118097, LOC104118100, LOC104118105, LOC104118109, LOC104118115, LOC104118139, LOC104118154, LOC104118189, LOC104118206, LOC104118235, LOC104118244, LOC104118247, LOC104118250, LOC104118251, LOC104118258, LOC104118279,
LOC104118282, LOC104118292, LOC104118308, LOC104118311, LOC104118345, LOC104118351, LOC104118383, LOC104118398, LOC104118405, LOC104118413, LOC104118420, LOC104118425, LOC104118426, LOC104118458, LOC104118462, LOC104118527, LOC104118587, LOC104118588, LOC104118593, LOC104118604, LOC104118641, LOC104118660, LOC104118663, LOC104118669, LOC104118670,
LOC104118683, LOC104118688, LOC104118693, LOC104118696, LOC104118706, LOC104118709, LOC104118739, LOC104118753, LOC104118798, LOC104118806, LOC104118836, LOC104118847, LOC104118865, LOC104118873, LOC104118918, LOC104118961, LOC104118965, LOC104118974, LOC104118975, LOC104118990, LOC104119020, LOC104119029, LOC104119043, LOC104119061, LOC104119065,
LOC104119069, LOC104119086, LOC104119098, LOC104119142, LOC104119196, LOC104119206, LOC104119213, LOC104119247, LOC104119255, LOC104119284, LOC104119299, LOC104119301, LOC104119327, LOC104119331, LOC104119332, LOC104119334, LOC104119337, LOC104119352, LOC104119354, LOC104119362, LOC104119364, LOC104119395, LOC104119406, LOC104119425, LOC104119458,
LOC104119500, LOC104119514, LOC104119518, LOC104119521, LOC104119554, LOC104119555, LOC104119566, LOC104119580, LOC104119588, LOC104119603, LOC104119604, LOC104119605, LOC104119687, LOC104119696, LOC104119711, LOC104119737, LOC104119738, LOC104119753, LOC104119777, LOC104119828, LOC104119854, LOC104119856, LOC104119861, LOC104119880, LOC104119912,
LOC104119926, LOC104119948, LOC104119977, LOC104119994, LOC104120008, LOC104120040, LOC104120067, LOC104120101, LOC104120109, LOC104120186, LOC104120189, LOC104120203, LOC104120210, LOC104120214, LOC104120220, LOC104120226, LOC104120245, LOC104120253, LOC104120267, LOC104120287, LOC104120306, LOC104120318, LOC104120324, LOC104120327, LOC104120330,
LOC104120335, LOC104120354, LOC104120369, LOC104120380, LOC104120390, LOC104120393, LOC104120414, LOC104120420, LOC104120421, LOC104120425, LOC104120428, LOC104120446, LOC104120448, LOC104120467, LOC104120481, LOC104120489, LOC104120509, LOC104120542, LOC104120549, LOC104120600, LOC104120621, LOC104120633, LOC104120639, LOC104120644, LOC104120650,
LOC104120685, LOC104120692, LOC104120699, LOC104120702, LOC104120797, LOC104120798, LOC104120801, LOC104120815, LOC104120833, LOC104120840, LOC104120845, LOC104120862, LOC104120875, LOC104120881, LOC104120903, LOC104120922, LOC104120925, LOC104120931, LOC104120948, LOC104120961, LOC104120971, LOC104120982, LOC104120985, LOC104120989, LOC104120993,
LOC104121009, LOC104121039, LOC104121044, LOC104121078, LOC104121103, LOC104121114, LOC104121124, LOC104121127, LOC104121131, LOC104121144, LOC104121156, LOC104121161, LOC104121223, LOC104121239, LOC104121244, LOC104121264, LOC104121290, LOC104121296, LOC104121303, LOC104121314, LOC104121336, LOC104121351, LOC104121373, LOC104121401, LOC104121444,
LOC104121447, LOC104121449, LOC104121458, LOC104121464, LOC104121495, LOC104121514, LOC104121520, LOC104121522, LOC104121524, LOC104121563, LOC104121585, LOC104121593, LOC104121622, LOC104121627, LOC104121639, LOC104121698, NitoCp084, NitoCp105, psaC, psbT, rpoA, rrn16, rrn23, TRNAC-GCA, TRNAE-CUC,
TRNAG-UCC, TRNAI-AAU, TRNAI-UAU, TRNAK-CUU, TRNAL-AAG, TRNAL-CAA, TRNAL-UAA, TRNAL-UAG, TRNAM-CAU, TRNAN-GUU, TRNAP-AGG, TRNAQ-UUG, TRNAR-CCU, TRNAR-UCG, TRNAS-AGA, TRNAS-GCU, TRNAV-AAC, trnI, trnS
